# Vancomycin resistance - Halalkalibacterium halodurans
KEGG pathway bha01502
Organism: Halalkalibacterium halodurans (Prokaryotes > Bacteria > Bacilli > Halalkalibacterium)
The steps and any description are KEGG's general ones. This genome's genes are matched to them by orthology.
Class: Human Diseases > Drug resistance: antimicrobial

Vancomycin (VCM) is a glycopeptide antibiotic agent that inhibits the synthesis of peptidolgycan in the production of bacterial cell walls. It is active in most Gram-positive bacteria and acts by binding to the D-Ala-D-Ala C-terminus of pentapeptide, thus blocking the addition of subunits to the peptidoglycan backbone. The resistance to VCM was first described among enterococci in the late 1980s in Europe. Subsequently, vancomycin-resistant enteococci (VRE) have been observed in many countries. The genes encoding resistance are carried on plasmids that can tranfer themselves from cell to cell and on tranponsons that can jump from plamids to the chromosome. Up to now, at least six resistance operon types are characterized, namely VanA, VanB, VanC, VanD, VanE and VanG. The VanA and VanB operons are detected on plasmids or in the chromosome, whereas the rest are found in the chromosome. In addition, Streptomyces, which is non-pathogenic, non-glycopeptide-producing actinomycete, also shows high-level resistance to VCM. In Streptomyces, novel genes (vanK and vanJ) are characterized with no counterparts found in the resistance clusters of pathogenic bacteria. The expression of vancomycin resistance pathway is induced by the VanS-VanR two component system, and D-Ala-D-Lac or D-Ala-D-Ser dipsipeptides are formed in place of D-Ala-D-Ala dipeptide. Thus, VCM cannot bind to pentadepsipeptide[D-Lac] or pentadepsipeptide[D-Ser]. The D-Ala-D-Lac variation shows high levels of resistance to VCM, especially in VanA type, wheras the D-Ala-D-Ser variation shows low levels of resistance. The modified pepidoglycan can interact with cross-linking enzymes (PBPs), thus cell wall is successfully formed.

Genes
ddlA (BH1621): D-alanyl-D-alanine ligase A [K01921; EC 6.3.2.4]
BH0520: alanine racemase [K01775; EC 5.1.1.1]
murF (BH2570): UDP-N-acetylmuramoylalanyl-D-glutamyl-2,6-diaminopimelate-D-alanyl-D-alanyl ligase [K01929; EC 6.3.2.10]
mraY (BH2568): phospho-N-acetylmuramoyl-pentapeptide transferase [K01000; EC 2.7.8.13]
murG (BH2565): UDP-N-acetylglucosamine-N-acetylmuramyl-(pentapeptide)pyrophos [K02563; EC 2.4.1.227]
BH1810: D-alanyl-D-alanine carboxypeptidase [K07260; EC 3.4.17.14]
